2795733.3 (emmamglass/ProbioticsAndWomensHealth): Pentose phosphate pathway
Organism: Qaidamihabitans albus
27 reactions and 52 genes.
The model file names no subsystems; reactions are grouped by the subsystem or pathway that their identifiers have in BiGG, VMH, KEGG or MetaCyc, so a group may be only a fragment of its pathway.
Identifiers like cart:PA27867_3363 are KEGG genes, often of other species, which seem to stand in for this genome's matching genes.

- 2-Dehydro-D-gluconate + ATP <-> 6-Phospho-2-dehydro-D-gluconate + ADP + H+ in the cytosol. ATP:2-dehydro-D-gluconate 6-phosphate (EC 2.7.1.13), encoded by cart:PA27867_3363.
- ATP + 2-keto-3-deoxygluconate <-> 2-Dehydro-3-deoxy-D-galactonate 6-phosphate + ADP + H+ in the cytosol. ATP:2-dehydro-3-deoxy-D-gluconate 6-phosphotransferase (EC 2.7.1.45), encoded by svi:Svir_07150 or noa:BKM31_21035 or svi:Svir_29260 or sulz:C1J03_17390 or llp:GH975_03455.
- ATP + D-Ribose <-> ADP + H+ + ribose-5-phosphate in the cytosol. Ribokinase (EC 2.7.1.15), encoded by aori:SD37_01255 or erz:ER308_05415 or sof:NCTC11214_03602 or pmad:BAY61_31580 or sera:Ser39006_001455 or amd:AMED_4190.
- ribose-5-phosphate <-> D-Ribulose5-phosphate in the cytosol. 5-phosphoribose isomerase (EC 5.3.1.6), encoded by svi:Svir_11900 or cohn:KCTCHS21_58090 or amyc:CU254_36085.
- NADP + 6-Phospho-D-gluconate <-> NADPH + CO2 + D-Ribulose5-phosphate in the cytosol. Phosphogluconate Dehydrogenase (Decarboxylating) (EC 1.1.1.351, 1.1.1.44), encoded by mkr:MKOR_00050 or snu:SPNA45_01674 or magq:MGMAQ_0286 or amd:AMED_0003 or aab:A4R43_27515.
- Formaldehyde + D-Ribulose5-phosphate <-> D-arabino-6-Phospho-hex-3-ulose in the cytosol. D-Arabino-Hex-3-Ulose-6-Phosphate Formaldehyde-Lyase (D-Ribulose-5-Phosphate-Forming) (EC 4.1.2.43), encoded by satk:SA2016_1326.
- D-arabino-6-Phospho-hex-3-ulose <-> 6-O-phosphonato-beta-D-fructofuranose in the cytosol. D-Arabino-Hex-3-Ulose-6-Phosphate Isomerase (EC 5.3.1.27), encoded by mdx:BTO20_30250.
- D-Xylulose5-phosphate + D-Erythrose4-phosphate <-> Glyceraldehyde3-phosphate + 6-O-phosphonato-beta-D-fructofuranose in the cytosol. D-Fructose 6-phosphate:D-glyceraldehyde-3-phosphate glycolaldehyde transferase (EC 2.2.1.1), encoded by apv:Apar_0129 or svi:Svir_15980 or rfa:A3L23_04943 or pmad:BAY61_29550.
- deoxyribose-5-phosphate <-> Acetaldehyde + Glyceraldehyde3-phosphate in the cytosol. 2-Deoxy-D-Ribose-5-Phosphate Acetaldehyde-Lyase (D-Glyceraldehyde-3-Phosphate-Forming) (EC 4.1.2.4), encoded by amq:AMETH_0839.
- alpha-D-Ribose 5-phosphate + D-Xylulose5-phosphate <-> Glyceraldehyde3-phosphate + Sedoheptulose7-phosphate in the cytosol. Transketolase (EC 2.2.1.1), encoded by apv:Apar_0129 or svi:Svir_15980 or rfa:A3L23_04943 or pmad:BAY61_29550.
- 2-Keto-3-deoxy-6-phosphogluconate <-> Pyruvate + Glyceraldehyde3-phosphate in the cytosol. 2-Dehydro-3-Deoxy-D-Gluconate-6-Phosphate D-Glyceraldehyde-3-Phosphate-Lyase (EC 4.1.2.-, 4.1.2.14), encoded by hsl:OE_1665R or acad:UA74_19535 or sesp:BN6_16810.
- 2-keto-3-deoxygluconate <-> Pyruvate + D-Glyceraldehyde in the cytosol. 2-dehydro-3-deoxy-D-gluconate D-glyceraldehyde-lyase (pyruvate-forming) (EC 4.1.2.-, 4.1.2.51), encoded by hsl:OE_1665R.
- Glyceraldehyde3-phosphate + Sedoheptulose7-phosphate <-> D-fructose-6-phosphate + D-Erythrose4-phosphate in the cytosol. Transaldolase (EC 2.2.1.2), encoded by aoi:AORI_2795.
- D-Ribulose5-phosphate <-> D-Xylulose5-phosphate in the cytosol. Erythrose-4-Phosphate Epimerase (EC 5.1.3.1), encoded by pmad:BAY61_19890.
- Phosphate + D-Xylulose5-phosphate -> H2O + Glyceraldehyde3-phosphate + Acetylphosphate in the cytosol. D-Xylulose 5-Phosphate D-Glyceraldehyde-3-Phosphate-Lyase (Adding Phosphate; Acetyl-Phosphate-Forming) (EC 4.1.2.22, 4.1.2.9), encoded by sacc:EYD13_12705 or amyy:YIM_14865.
- ATP + ribose-5-phosphate <-> AMP + H+ + PRPP in the cytosol. 5-phosphoribose pyrophosphorylase (EC 2.7.6.1), encoded by pmad:BAY61_26980.
- deoxyribose-5-phosphate + ADP + H+ <-> Thyminose + ATP in the cytosol. Deoxyribokinase (EC 2.7.1.15), encoded by aori:SD37_01255 or erz:ER308_05415 or sof:NCTC11214_03602 or pmad:BAY61_31580 or sera:Ser39006_001455 or amd:AMED_4190.
- Q + ALPHA-D-GLUCOSE <-> Gluconolactone + QH2 in the cytosol. D-glucose:ubiquinone oxidoreductase (EC 1.1.5.2), encoded by nev:NTE_01007 or tth:TT_C0202 or rba:RB10127.
- NADP + beta-D-Glucose <-> NADPH + H+ + Gluconolactone in the cytosol. beta-D-Glucose:NADP+ 1-oxoreductase (EC 1.1.1.119, 1.1.1.47), encoded by parr:EOJ32_18015 or amyb:BKN51_09175.
- NAD + beta-D-Glucose <-> NADH + H+ + Gluconolactone in the cytosol. beta-D-Glucose:NAD+ 1-oxoreductase (EC 1.1.1.118, 1.1.1.47), encoded by parr:EOJ32_18015 or amyb:BKN51_09175.
- H2O + Gluconolactone <-> GLCN + H+ in the cytosol. D-Glucono-1,5-lactone lactonohydrolase (EC 3.1.1.17), encoded by psl:Psta_4204 or mik:FOE78_05070.
- GLCN + ATP <-> ADP + H+ + 6-Phospho-D-gluconate in the cytosol. Gluconokinase (EC 2.7.1.12), encoded by amyc:CU254_04225 or pmad:BAY61_11245 or aae:aq_1484.
- 6-phospho-D-glucono-1-5-lactone + H2O <-> 6-Phospho-D-gluconate + H+ in the cytosol. 6-Phosphogluconolactonase (EC 3.1.1.31), encoded by aab:A4R43_04945 or amyy:YIM_31585.
- 6-Phospho-D-gluconate -> H2O + 2-Dehydro-3-deoxy-D-galactonate 6-phosphate in the cytosol. 6-Phospho-D-gluconate hydro-lyase(2-dehydro-3-deoxy-6-phospho-D-gluconate-forming) (EC 4.2.1.12), encoded by amq:AMETH_5015.
- ATP + Glycerate <-> 2-Phospho-D-glycerate + ADP + H+ in the cytosol. ATP:(R)-glycerate 2-phosphotransferase (EC 2.7.1.-, 2.7.1.165, 2.7.1.31), encoded by amyb:BKN51_23665 or caer:CSV91_07250.
- Ribose 1-phosphate <-> alpha-D-Ribose 5-phosphate in the cytosol. Phosphoglucomutase (EC 5.4.2.2, 5.4.2.7), encoded by salx:SALLE_v1c03860.
- NADP + beta-D-Glucose 6-phosphate <-> NADPH + H+ + 6-phospho-D-glucono-1-5-lactone in the cytosol. 6-phosphoglucose dehydrogenase (EC 1.1.1.49), encoded by sacc:EYD13_09095.